Pathway: Lysosome - Ursus maritimus (polar bear)
KEGG pathway umr04142
Organism: Ursus maritimus (polar bear) (Eukaryotes > Animals > Mammals > Carnivora)
Genes are placed on KEGG's reference pathway by orthology. The organism may not use every step.
Class: Cellular Processes > Transport and catabolism

Lysosomes are membrane-delimited organelles in animal cells serving as the cell's main digestive compartment to which all sorts of macromolecules are delivered for degradation. They contain more than 40 hydrolases in an acidic environment (pH of about 5). After synthesis in the ER, lysosomal enzymes are decorated with mannose-6-phosphate residues, which are recognized by mannose-6-phosphate receptors in the trans-Golgi network. They are packaged into clathrin-coated vesicles and are transported to late endosomes. Substances for digestion are acquired by the lysosomes via a series of processes including endocytosis, phagocytosis, and autophagy.

Genes:
* PIKFYVE (103659810): 1-phosphatidylinositol 3-phosphate 5-kinase [K00921; EC 2.7.1.150]
* LIPA (103661937): lysosomal acid lipase/cholesteryl ester hydrolase [K01052; EC 3.1.1.13]
* PPT2 (103682279): lysosomal thioesterase PPT2 isoform X1 [K01074; EC 3.1.2.22]
* PPT1 (103682394): palmitoyl-protein thioesterase 1 [K01074; EC 3.1.2.22]
* NAGPA (103668820): N-acetylglucosamine-1-phosphodiester alpha-N-acetylglucosaminidase isoform X1 [K01125; EC 3.1.4.45]
* GALNS (103673849): N-acetylgalactosamine-6-sulfatase isoform X1 [K01132; EC 3.1.6.4]
* ARSA (103673995): arylsulfatase A isoform X1 [K01134; EC 3.1.6.8]
* ARSB (103681492): arylsulfatase B [K01135; EC 3.1.6.12]
* IDS (103662556): iduronate 2-sulfatase isoform X1 [K01136; EC 3.1.6.13]
* GNS (103656835): N-acetylglucosamine-6-sulfatase [K01137; EC 3.1.6.14]
* DNASE2B (103663110): deoxyribonuclease-2-beta [K01158; EC 3.1.22.1]
* DNASE2 (103682150): deoxyribonuclease-2-alpha [K01158; EC 3.1.22.1]
* NEU1 (103682291): sialidase-1 [K01186; EC 3.2.1.18]
* GLA (103673000): alpha-galactosidase A isoform X1 [K01189; EC 3.2.1.22]
* MANBA (103677948): beta-mannosidase isoform X1 [K01192; EC 3.2.1.25]
* GUSB (103670241): beta-glucuronidase isoform X1 [K01195; EC 3.2.1.31]
* HYAL2 (103674798): hyaluronidase-2 [K01197; EC 3.2.1.35]
* HYAL3 (103674799): hyaluronidase-3 isoform X1 [K01197; EC 3.2.1.35]
* HYAL1 (103675086): hyaluronidase-1 isoform X1 [K01197; EC 3.2.1.35]
* HYAL4 (103676616): hyaluronidase-4 [K01197; EC 3.2.1.35]
* SPAM1 (103676617): hyaluronidase PH-20 [K01197; EC 3.2.1.35]
* 103676687: hyaluronidase-4-like [K01197; EC 3.2.1.35]
* GBA1 (103668373): lysosomal acid glucosylceramidase isoform X1 [K01201; EC 3.2.1.45]
* GALC (103670525): galactocerebrosidase isoform X1 [K01202; EC 3.2.1.46]
* NAGA (103674070): alpha-N-acetylgalactosaminidase [K01204; EC 3.2.1.49]
* NAGLU (103672624): alpha-N-acetylglucosaminidase [K01205; EC 3.2.1.50]
* FUCA1 (103666554): tissue alpha-L-fucosidase [K01206; EC 3.2.1.51]
* FUCA2 (103666980): plasma alpha-L-fucosidase [K01206; EC 3.2.1.51]
* IDUA (103676887): LOW QUALITY PROTEIN: alpha-L-iduronidase [K01217; EC 3.2.1.76]
* CTSC (103675378): dipeptidyl peptidase 1 isoform X2 [K01275; EC 3.4.14.1]
* TPP1 (103681402): tripeptidyl-peptidase 1 [K01279; EC 3.4.14.9]
* CTSG (103679302): cathepsin G [K01319; EC 3.4.21.20]
* CTSB (103675931): cathepsin B isoform X1 [K01363; EC 3.4.22.1]
* 103682209: procathepsin L [K01365; EC 3.4.22.15]
* CTSV (103682224): cathepsin L2 [K01365; EC 3.4.22.15]
* 103682229: procathepsin L-like [K01365; EC 3.4.22.15]
* CTSH (103660296): pro-cathepsin H [K01366; EC 3.4.22.16]
* CTSS (103667539): cathepsin S isoform X1 [K01368; EC 3.4.22.27]
* LGMN (103670076): legumain [K01369; EC 3.4.22.34]
* CTSK (103667534): cathepsin K [K01371; EC 3.4.22.38]
* CTSF (103679601): cathepsin F isoform X1 [K01373; EC 3.4.22.41]
* CTSO (103658102): cathepsin O [K01374; EC 3.4.22.42]
* CTSD (103671118): cathepsin D [K01379; EC 3.4.23.5]
* CTSE (103671000): cathepsin E isoform X1 [K01382; EC 3.4.23.34]
* AGA (103679378): N(4)-(beta-N-acetylglucosaminyl)-L-asparaginase isoform X1 [K01444; EC 3.5.1.26]
* SGSH (103665802): N-sulphoglucosamine sulphohydrolase isoform X1 [K01565; EC 3.10.1.1]
* ATP6V1H (103677423): V-type proton ATPase subunit H [K02144]
* ATP6V1A (103678812): V-type proton ATPase catalytic subunit A [K02145; EC 7.1.2.2]
* ATP6V0D2 (103661399): V-type proton ATPase subunit d 2 [K02146]
* ATP6V0D1 (103673659): V-type proton ATPase subunit d 1 [K02146]
* ATP6V1B1 (103671376): V-type proton ATPase subunit B, kidney isoform [K02147]
* ATP6V1B2 (103676707): V-type proton ATPase subunit B, brain isoform [K02147]
* ATP6V1C2 (103660482): V-type proton ATPase subunit C 2 [K02148]
* ATP6V1C1 (103661526): V-type proton ATPase subunit C 1 isoform X1 [K02148]
* ATP6V1D (103671988): V-type proton ATPase subunit D isoform X1 [K02149]
* ATP6V1E2 (103671228): V-type proton ATPase subunit E 2 [K02150]
* ATP6V1E1 (103675697): V-type proton ATPase subunit E 1 [K02150]
* ATP6V1F (103676644): V-type proton ATPase subunit F [K02151]
* ATP6V1G3 (103657687): V-type proton ATPase subunit G 3 [K02152]
* ATP6V1G1 (103670393): V-type proton ATPase subunit G 1 [K02152]
* ATP6V1G2 (103682324): V-type proton ATPase subunit G 2 isoform X4 [K02152]
* ATP6V0E1 (103664487): V-type proton ATPase subunit e 1 [K02153]
* ATP6V0E2 (103668950): V-type proton ATPase subunit e 2 [K02153]
* ATP6V0A2 (103661250): V-type proton ATPase 116 kDa subunit a2 [K02154]
* ATP6V0A4 (103669049): V-type proton ATPase 116 kDa subunit a [K02154]
* ATP6V0A1 (103672574): V-type proton ATPase 116 kDa subunit a1 isoform X1 [K02154]
* TCIRG1 (103679623): V-type proton ATPase 116 kDa subunit a3 [K02154]
* ATP6V0C (103668497): V-type proton ATPase 16 kDa proteolipid subunit [K02155]
* ATP6V0B (103670801): V-type proton ATPase 21 kDa proteolipid subunit isoform X1 [K03661]
* ATP6AP1 (103679685): V-type proton ATPase subunit S1 [K03662]
* LAMTOR3 (103677931): ragulator complex protein LAMTOR3 isoform X2 [K04370]
* 103682474: ragulator complex protein LAMTOR3-like [K04370]
* CLTA (103678470): clathrin light chain A isoform X1 [K04644]
* CLTB (103664765): clathrin light chain B [K04645]
* CLTC (103667334): clathrin heavy chain 1 isoform X1 [K04646]
* CLTCL1 (103669305): clathrin heavy chain 2 [K04646]
* MCOLN1 (103681745): mucolipin-1 isoform X1 [K04992]
* MCOLN2 (103662964): mucolipin-2 isoform X3 [K04993]
* MCOLN3 (103662962): mucolipin-3 isoform X1 [K04994]
* CLCN7 (103668470): H(+)/Cl(-) exchange transporter 7 isoform X1 [K05016]
* TLR3 (103680971): toll-like receptor 3 [K05401]
* TLR7 (103668101): toll-like receptor 7 isoform X3 [K05404]
* ABCA2 (103675302): ATP-binding cassette sub-family A member 2 isoform X1 [K05642]
* ABCA5 (103665685): ATP-binding cassette sub-family A member 5 [K05648]
* ABCB9 (103661142): ATP-binding cassette sub-family B member 9 isoform X1 [K05656]
* PLA2G15 (103673633): phospholipase A2 group XV isoform X1 [K06129; EC 3.1.1.5]
* CD63 (103682401): CD63 antigen [K06497]
* CD68 (103660363): macrosialin [K06501]
* LAMP1 (103657524): lysosome-associated membrane glycoprotein 1 [K06528]
* LAMP2 (103680234): lysosome-associated membrane glycoprotein 2 isoform X1 [K06528]
* CD164 (103677027): CD164 antigen [K06546]
* LAMP3 (103676099): lysosome-associated membrane glycoprotein 3 isoform X1 [K06562]
* IGF2R (103660899): insulin-like growth factor 2 receptor [K06564]
* MTOR (103666660): serine/threonine-protein kinase mTOR [K07203; EC 2.7.11.1]
* RPTOR (103665983): regulatory-associated protein of mTOR [K07204]
* RAB7A (103669493): ras-related protein Rab-7a [K07897; EC 3.6.5.2]
* ARL8A (103657717): ADP-ribosylation factor-like protein 8A isoform X1 [K07955]
* ARL8B (103669592): ADP-ribosylation factor-like protein 8B [K07955]
* SLC2A6 (103679938): solute carrier family 2, facilitated glucose transporter member 6 isoform X1 [K08144]
* GNPTAB (103676570): N-acetylglucosamine-1-phosphotransferase subunits alpha/beta [K08239; EC 2.7.8.17]
* MLST8 (103668783): target of rapamycin complex subunit LST8 isoform X1 [K08266]
* BLOC1S4 (103677153): biogenesis of lysosome-related organelles complex 1 subunit 4 [K08366]
* STX17 (103678514): syntaxin-17 [K08491]
* SNAP29 (103669229): synaptosomal-associated protein 29 isoform X1 [K08509]
* VAMP8 (103671453): vesicle-associated membrane protein 8 [K08512]
* VAMP7 (103659298): vesicle-associated membrane protein 7 isoform X1 [K08515]
* 103665355: vesicle-associated membrane protein 8-like isoform X1 [K08515]
* NAPSA (103657149): napsin-A [K08565; EC 3.4.23.-]
* CTSZ (103670963): cathepsin Z [K08568; EC 3.4.18.1]
* CTSW (103679471): cathepsin W isoform X1 [K08569; EC 3.4.22.-]
* TFE3 (103668211): transcription factor E3 isoform X1 [K09105]
* MITF (103674247): microphthalmia-associated transcription factor isoform X1 [K09455]
* GNPTG (103668763): N-acetylglucosamine-1-phosphate transferase, gamma subunit [K10087]
* M6PR (103669161): cation-dependent mannose-6-phosphate receptor [K10089]
* TLR8 (103668102): toll-like receptor 8 [K10170]
* HGSNAT (103677041): heparan-alpha-glucosaminide N-acetyltransferase isoform X1 [K10532; EC 2.3.1.78]
* TELO2 (103668767): telomere length regulation protein TEL2 homolog isoform X1 [K11137]
* AP2A1 (103657261): AP-2 complex subunit alpha-1 [K11824]
* AP2A2 (103671046): AP-2 complex subunit alpha-2 isoform X10 [K11824]
* AP2B1 (103667291): AP-2 complex subunit beta isoform X1 [K11825]
* AP2M1 (103676085): AP-2 complex subunit mu isoform X1 [K11826]
* AP2S1 (103657073): AP-2 complex subunit sigma [K11827]
* SLC17A5 (103657396): sialin isoform X1 [K12301]
* ENTPD4 (121101890): ectonucleoside triphosphate diphosphohydrolase 4 isoform X1 [K12305; EC 3.6.1.6]
* MFSD8 (103671144): major facilitator superfamily domain-containing protein 8 [K12307]
* GLB1 (103681027): beta-galactosidase isoform X1 [K12309; EC 3.2.1.23]
* CTBS (103662968): di-N-acetylchitobiase [K12310; EC 3.2.1.-]
* MAN2B1 (103682159): lysosomal alpha-mannosidase isoform X1 [K12311; EC 3.2.1.24]
* GAA (103665978): lysosomal alpha-glucosidase [K12316; EC 3.2.1.20]
* SLC11A1 (103662764): natural resistance-associated macrophage protein 1 isoform X2 [K12347]
* ASAH1 (103681376): acid ceramidase [K12348; EC 3.5.1.23]
* SMPD1 (103681411): sphingomyelin phosphodiesterase isoform X1 [K12350; EC 3.1.4.12]
* CLN6 (103679150): ceroid-lipofuscinosis neuronal protein 6 [K12359]
* CLN8 (103679340): protein CLN8 [K12360]
* HEXB (103663867): beta-hexosaminidase subunit beta [K12373; EC 3.2.1.52]
* HEXA (103679139): beta-hexosaminidase subunit alpha isoform X1 [K12373; EC 3.2.1.52]
* ARSG (103665676): arylsulfatase G [K12381; EC 3.1.6.-]
* PSAP (103667803): saposin [K12382]
* GM2A (103664581): ganglioside GM2 activator [K12383]
* SCARB2 (103665401): lysosome membrane protein 2 [K12384]
* NPC1 (103664820): NPC intracellular cholesterol transporter 1 [K12385]
* CTNS (103667133): cystinosin [K12386]
* LAPTM4B (103661490): lysosomal-associated transmembrane protein [K12387]
* LAPTM5 (103666467): lysosomal-associated transmembrane protein [K12387]
* LAPTM4A (103671945): lysosomal-associated transmembrane protein [K12387]
* SORT1 (103674994): sortilin isoform X1 [K12388]
* CLN3 (103657819): battenin [K12389]
* CLN5 (103659206): ceroid-lipofuscinosis neuronal protein 5 [K12390]
* AP1G1 (103673590): AP-1 complex subunit gamma-1 [K12391]
* AP1G2 (103681051): AP-1 complex subunit gamma-like 2 isoform X1 [K12391]
* AP1B1 (103659243): AP-1 complex subunit beta-1 isoform X1 [K12392]
* AP1M1 (103677156): AP-1 complex subunit mu-1 isoform X1 [K12393]
* AP1M2 (103678688): AP-1 complex subunit mu-2 [K12393]
* 103656543: AP-1 complex subunit sigma-2 [K12394]
* AP1S2 (103668129): AP-1 complex subunit sigma-2 isoform X1 [K12394]
* AP1S1 (103670126): AP-1 complex subunit sigma-1A [K12394]
* AP1S3 (103662863): AP-1 complex subunit sigma-3 [K12395]
* AP3D1 (103681798): AP-3 complex subunit delta-1 isoform X1 [K12396]
* AP3B2 (103660274): AP-3 complex subunit beta-2 [K12397]
* AP3B1 (103663857): AP-3 complex subunit beta-1 [K12397]
* AP3M1 (103667839): AP-3 complex subunit mu-1 [K12398]
* AP3M2 (103677061): AP-3 complex subunit mu-2 [K12398]
* 103660187: AP-3 complex subunit sigma-2 isoform X3 [K12399]
* AP3S1 (103679998): AP-3 complex subunit sigma-1 isoform X1 [K12399]
* AP4E1 (103676744): AP-4 complex subunit epsilon-1 [K12400]
* AP4B1 (103669431): AP-4 complex subunit beta-1 [K12401]
* AP4M1 (103670010): AP-4 complex subunit mu-1 isoform X1 [K12402]
* AP4S1 (103680895): AP-4 complex subunit sigma-1 isoform X1 [K12403]
* GGA3 (103665734): ADP-ribosylation factor-binding protein GGA3 isoform X1 [K12404]
* GGA2 (103668859): ADP-ribosylation factor-binding protein GGA2 isoform X1 [K12404]
* GGA1 (103676400): ADP-ribosylation factor-binding protein GGA1 isoform X1 [K12404]
* CTSA (103669857): lysosomal protective protein [K13289; EC 3.4.16.5]
* NPC2 (103671186): NPC intracellular cholesterol transporter 2 isoform X1 [K13443]
* SUMF1 (103669599): formylglycine-generating enzyme isoform X3 [K13444; EC 1.8.3.7]
* TPCN2 (103671141): two pore calcium channel protein 2 [K14077]
* SLC36A4 (103660696): proton-coupled amino acid transporter 4 [K14209]
* SLC36A1 (103664575): proton-coupled amino acid transporter 1 isoform X1 [K14209]
* SLC36A2 (103664579): proton-coupled amino acid transporter 2 [K14209]
* SLC36A3 (103664813): proton-coupled amino acid transporter 3 [K14209]
* ACP5 (103678669): tartrate-resistant acid phosphatase type 5 [K14379; EC 3.1.3.2]
* ACP2 (103672314): lysosomal acid phosphatase [K14410; EC 3.1.3.2]
* SLC15A4 (103661241): solute carrier family 15 member 4 [K14638]
* SLC15A3 (103678220): solute carrier family 15 member 3 [K14638]
* SLC38A9 (103663674): sodium-coupled neutral amino acid transporter 9 isoform X1 [K14995]
* SLC29A1 (103664051): equilibrative nucleoside transporter 1 isoform X1 [K15014]
* SLC29A3 (103667802): equilibrative nucleoside transporter 3 isoform X3 [K15014]
* SLC29A2 (103679596): equilibrative nucleoside transporter 2 [K15014]
* TFEB (103664168): transcription factor EB isoform X1 [K15590]
* AKT1S1 (103657265): proline-rich AKT1 substrate 1 isoform X1 [K16184]
* RRAGA (103662161): ras-related GTP-binding protein A [K16185]
* RRAGB (103674304): ras-related GTP-binding protein B isoform X1 [K16185]
* RRAGD (103660167): ras-related GTP-binding protein D [K16186]
* RRAGC (103666359): ras-related GTP-binding protein C isoform X1 [K16186]
* LAMTOR5 (103675016): ragulator complex protein LAMTOR5 [K16344]
* BLOC1S2 (103676618): biogenesis of lysosome-related organelles complex 1 subunit 2 [K16750]
* TPCN1 (103661293): two pore calcium channel protein 1 [K16896]
* VPS26B (103660686): vacuolar protein sorting-associated protein 26B isoform X1 [K18466]
* VPS26A (103668003): vacuolar protein sorting-associated protein 26A isoform X1 [K18466]
* VPS29 (103661173): vacuolar protein sorting-associated protein 29 isoform X1 [K18467]
* VPS35 (103673821): vacuolar protein sorting-associated protein 35 [K18468]
* AP5S1 (103674394): AP-5 complex subunit sigma-1 [K19024]
* AP5Z1 (103670080): AP-5 complex subunit zeta-1 [K19025]
* SPG11 (103673381): spatacsin [K19026]
* ZFYVE26 (103671836): zinc finger FYVE domain-containing protein 26 [K19027]
* LITAF (103668603): lipopolysaccharide-induced tumor necrosis factor-alpha factor [K19363]
* VPS13A (103663279): vacuolar protein sorting-associated protein 13A isoform X1 [K19525]
* VPS13C (103676814): vacuolar protein sorting-associated protein 13C [K19525]
* SNAPIN (103668724): SNARE-associated protein Snapin isoform X1 [K20002]
* OSBPL2 (103660548): oxysterol-binding protein-related protein 2 isoform X1 [K20174]
* OSBPL1A (103664864): oxysterol-binding protein-related protein 1 isoform X1 [K20174]
* VPS11 (103662318): vacuolar protein sorting-associated protein 11 homolog [K20179]
* VPS16 (103674517): vacuolar protein sorting-associated protein 16 homolog [K20180]
* VPS18 (103673450): vacuolar protein sorting-associated protein 18 homolog [K20181]
* VPS33A (103661154): vacuolar protein sorting-associated protein 33A [K20182]
* VPS39 (103673430): vam6/Vps39-like protein isoform X1 [K20183]
* VPS41 (103674596): vacuolar protein sorting-associated protein 41 homolog isoform X1 [K20184]
* BLOC1S1 (103682396): biogenesis of lysosome-related organelles complex 1 subunit 1 [K20185]
* BLOC1S3 (103657050): biogenesis of lysosome-related organelles complex 1 subunit 3 [K20186]
* BLOC1S5 (103664932): biogenesis of lysosome-related organelles complex 1 subunit 5 isoform X1 [K20187]
* BLOC1S6 (103656584): biogenesis of lysosome-related organelles complex 1 subunit 6 isoform X1 [K20188]
* DTNBP1 (103664892): dysbindin isoform X1 [K20189]
* LAMTOR1 (103678016): ragulator complex protein LAMTOR1 [K20397]
* LAMTOR2 (103668690): ragulator complex protein LAMTOR2 [K20398]
* LAMTOR4 (103670017): ragulator complex protein LAMTOR4 isoform X2 [K20399]
* DEPTOR (103661666): DEP domain-containing mTOR-interacting protein isoform X1 [K20402]
* TTI1 (103669771): TELO2-interacting protein 1 homolog [K20403]
* OSBP (103666155): oxysterol-binding protein 1 [K20456]
* OSBPL3 (103658900): oxysterol-binding protein-related protein 3 isoform X1 [K20463]
* OSBPL6 (103659614): oxysterol-binding protein-related protein 6 isoform X1 [K20463]
* OSBPL7 (103661144): oxysterol-binding protein-related protein 7 isoform X1 [K20463]
* OSBPL5 (103671129): oxysterol-binding protein-related protein 5 isoform X1 [K20464]
* KXD1 (103674934): kxDL motif-containing protein 1 [K20818]
* BORCS5 (103677831): BLOC-1-related complex subunit 5 isoform X1 [K20819]
* BORCS6 (121102619): BLOC-1-related complex subunit 6 [K20820]
* BORCS7 (103681694): BLOC-1-related complex subunit 7 isoform X1 [K20821]
* BORCS8 (103674920): BLOC-1-related complex subunit 8 [K20822]
* SLC11A2 (103675484): natural resistance-associated macrophage protein 2 isoform X1 [K21398]
* FIG4 (103677005): polyphosphoinositide phosphatase [K22913; EC 3.1.3.-]
* PLEKHM1 (103665605): pleckstrin homology domain-containing family M member 1 isoform X1 [K23282]
* OSTM1 (103675838): osteopetrosis-associated transmembrane protein 1 [K23863]
* DMXL1 (103670558): dmX-like protein 1 isoform X1 [K24155]
* DMXL2 (103676746): dmX-like protein 2 isoform X1 [K24155]
* ROGDI (103668817): protein rogdi [K24628]
* WDR7 (103665269): WD repeat-containing protein 7 [K24738]
* TMEM175 (103676874): endosomal/lysosomal potassium channel TMEM175 [K24915]
* NCOA7 (103663437): nuclear receptor coactivator 7 isoform X4 [K25442]
* LYSET (103670048): transmembrane protein 251 isoform X1 [K26747]
* GPR155 (103659578): lysosomal cholesterol signaling protein [K28455]
* LAMP5 (103674427): lysosome-associated membrane glycoprotein 5 isoform X1 [K28774]
